A KEGG organism pathway
Organism: Paenibacillus elgii (Prokaryotes > Bacteria > Bacilli > Paenibacillus)
Genes are placed on KEGG's reference pathway by orthology. The organism may not use every step.
Only part of this genome's gene assignments is listed here.

[Interactions and regulation (reference wiring, genes placed by orthology)]
  Sulfate/Thiosulfate is linked to cysT (relation type not given).
  Orthophosphate is linked to the complex of pstA + pstC (relation type not given).
  Orthophosphoric monoester is linked to phnE (relation type not given).
  L-Aspartate/L-Glutamate/L-Glutamine is linked to ACJ7K1_05380 [peb1B] (relation type not given).
  Fe3+ is linked to the complex of ACJ7K1_03885 [afuB]/ACJ7K1_04705 [afuB] + ACJ7K1_24685 [afuA] (relation type not given).
  Molybdate is linked to modA (relation type not given).
  L-Cystine is linked to ACJ7K1_03305 [tcyA] (relation type not given).
  L-Arginine/L-Lysine/L-Histidine is linked to ACJ7K1_14680 [artR] (relation type not given).
  Betaine/Choline/L-Proline is linked to ACJ7K1_28250 [opuC] (relation type not given).
  Galactose oligosaccharide/Cyclomaltodextrin/Maltodextrin is linked to ACJ7K1_07110 [ganP]/ACJ7K1_13140 [ganP] (relation type not given).
  L-Valine/L-Leucine/L-Isoleucine is linked to the complex of ACJ7K1_01310 [livF] + ACJ7K1_15795 [livM] + ACJ7K1_01290 [livK]/ACJ7K1_21250 [livK] (relation type not given).
  Melibiose/Raffinose/Isomaltotriose is linked to the complex of ACJ7K1_06940 [msmG] + ACJ7K1_21815 [msmF] + ACJ7K1_24005 [msmE]/ACJ7K1_31665 [msmE] (relation type not given).
  Mannitol/D-Sorbitol is linked to ACJ7K1_27110 [smoG] (relation type not given).
  D-Methionine is linked to ACJ7K1_23015 [metN] (relation type not given).
  Pectate/D-Galacturonate is linked to ACJ7K1_13495 [togN] (relation type not given).
  Digalacturonate is linked to the complex of ACJ7K1_25530 [aguF] + ACJ7K1_25535 [aguE] (relation type not given).
  Aldotetraouronic acid is linked to the complex of ACJ7K1_00650 [lplC]/ACJ7K1_08650 [lplC]/ACJ7K1_32420 [lplC] + ACJ7K1_00645 [lplB]/ACJ7K1_15415 [lplB]/ACJ7K1_29240 [lplB] + ACJ7K1_02950 [lplA] group (ACJ7K1_02950 [lplA], ACJ7K1_13520 [lplA], ACJ7K1_14925 [lplA], ACJ7K1_16620 [lplA]) (relation type not given).
  Oligopeptide is linked to the complex of ACJ7K1_14420 [oppC] + ACJ7K1_25805 [oppA] (relation type not given).
  Dipeptide is linked to ACJ7K1_07245 [dppE] (relation type not given).
  Nickel(2+) is linked to the complex of cntD + cntA (relation type not given).
  Zinc cation/Manganese/Fe2+ is linked to ACJ7K1_24890 [troD] (relation type not given).
  Methyl beta-D-galactoside is linked to mglC (relation type not given).
  Cobalt ion is linked to the complex of cbiQ + ACJ7K1_21710 [cbiO] + ACJ7K1_21700 [cbiN] (relation type not given).
  Nickel is linked to the complex of cbiQ + ACJ7K1_21710 [cbiO] (relation type not given).
  Xylitol is linked to ACJ7K1_07905 [xltB] (relation type not given).
  sn-Glycerol 3-phosphate is linked to ACJ7K1_11735 [ugpB] (relation type not given).

[Genes]
  ACJ7K1_01310: ABC transporter ATP-binding protein [K01996]
  ACJ7K1_15795: branched-chain amino acid ABC transporter permease [K01998]
  ACJ7K1_01290: ABC transporter substrate-binding protein [K01999]
  ACJ7K1_21250: branched-chain amino acid ABC transporter substrate-binding protein [K01999]
  ACJ7K1_21710: energy-coupling factor ABC transporter ATP-binding protein [K02006]
  cbiQ (ACJ7K1_21705): cobalt/nickel transport system permease protein [K02008]
  ACJ7K1_21700: energy-coupling factor ABC transporter substrate-binding protein [K02009]
  ACJ7K1_03885: ABC transporter permease [K02011]
  ACJ7K1_04705: ABC transporter permease [K02011]
  ACJ7K1_24685: ABC transporter substrate-binding protein [K02012]
  modA (ACJ7K1_01005): molybdate transport system substrate-binding protein [K02020]
  pstC (ACJ7K1_08625): phosphate transport system permease protein [K02037]
  pstA (ACJ7K1_08630): phosphate transport system permease protein [K02038]
  phnE (ACJ7K1_05625): phosphonate transport system permease protein [K02042]
  phnE (ACJ7K1_05630): phosphonate transport system permease protein [K02042]
  cysT (ACJ7K1_14610): sulfate/thiosulfate transport system permease protein [K02046]
  ACJ7K1_23015: methionine ABC transporter ATP-binding protein [K02071]
  ACJ7K1_03305: transporter substrate-binding domain-containing protein [K02424]
  ACJ7K1_11735: ABC transporter substrate-binding protein [K05813]
  ACJ7K1_28250: osmoprotectant ABC transporter substrate-binding protein [K05845]
  rbsD (ACJ7K1_23085): D-ribose pyranase [K06726; EC 5.4.99.62]
  ftsX (ACJ7K1_33580): cell division transport system permease protein [K09811]
  ftsE (ACJ7K1_33575): cell division transport system ATP-binding protein [K09812]
  ACJ7K1_05380: amino acid ABC transporter permease [K10040]
  ACJ7K1_24005: extracellular solute-binding protein [K10117]
  ACJ7K1_31665: ABC transporter substrate-binding protein [K10117]
  ACJ7K1_21815: carbohydrate ABC transporter permease [K10118]
  ACJ7K1_06940: carbohydrate ABC transporter permease [K10119]
  ACJ7K1_13495: carbohydrate ABC transporter permease [K10194]
  ACJ7K1_27110: carbohydrate ABC transporter permease [K10229]
  mglC (ACJ7K1_05180): methyl-galactoside transport system permease protein [K10541]
  ACJ7K1_24890: metal ABC transporter permease [K11709]
  ACJ7K1_25805: peptide ABC transporter substrate-binding protein [K15580]
  ACJ7K1_14420: ABC transporter permease [K15582]
  cntA (ACJ7K1_03525): nickel transport system substrate-binding protein [K15584]
  cntD (ACJ7K1_03540): nickel transport system ATP-binding protein [K15587; EC 7.2.2.11]
  ACJ7K1_07110: ABC transporter permease subunit [K15771]
  ACJ7K1_13140: carbohydrate ABC transporter permease [K15771]
  cydC (ACJ7K1_00465): ATP-binding cassette, subfamily C, bacterial CydC [K16012]
  cydD (ACJ7K1_00470): ATP-binding cassette, subfamily C, bacterial CydD [K16013]
  ACJ7K1_07245: peptide ABC transporter substrate-binding protein [K16199]
  ACJ7K1_07905: ABC transporter permease [K17206]
  ACJ7K1_25535: ABC transporter substrate-binding protein [K17241]
  ACJ7K1_25530: carbohydrate ABC transporter permease [K17242]
  ACJ7K1_02950: extracellular solute-binding protein [K17318]
  ACJ7K1_13520: extracellular solute-binding protein [K17318]
  ACJ7K1_14925: extracellular solute-binding protein [K17318]
  ACJ7K1_16620: extracellular solute-binding protein [K17318]
  ACJ7K1_00645: ABC transporter permease [K17319]
  ACJ7K1_15415: ABC transporter permease [K17319]
  ACJ7K1_29240: ABC transporter permease [K17319]
  ACJ7K1_00650: carbohydrate ABC transporter permease [K17320]
  ACJ7K1_08650: carbohydrate ABC transporter permease [K17320]
  ACJ7K1_32420: carbohydrate ABC transporter permease [K17320]
  ACJ7K1_04505: ABC transporter ATP-binding protein [K18104; EC 7.6.2.2]
  ACJ7K1_12820: ABC transporter ATP-binding protein [K18889]
  ACJ7K1_25555: ABC transporter ATP-binding protein [K18889]
  ACJ7K1_23365: ABC transporter ATP-binding protein [K20459]
  ACJ7K1_14680: amino acid ABC transporter ATP-binding protein [K23060; EC 7.4.2.1]

This pathway is ABC transporters - Paenibacillus elgii.
KEGG pathway pelg02010
Class: Environmental Information Processing > Membrane transport
